L-leucine biosynthesis in Vibrio casei

Class: Amino-acid biosynthesis. Proteins placed by automatic annotation (unreviewed entries).

Sub-pathway: L-leucine from 3-methyl-2-oxobutanoate
Step 1 of 4: 2-isopropylmalate synthase (EC 2.3.3.13). Genes: leuA (CIK83_01935, A0A368LKS5)
  3-methyl-2-oxobutanoate + acetyl-CoA + H2O = (2S)-2-isopropylmalate + CoA + H(+) [RHEA:21524]
Step 2 of 4: 3-isopropylmalate dehydratase (EC 4.2.1.33). Genes: leuD (CIK83_01920, A0A368LKN9), leuC (CIK83_01925, A0A368LKP4)
  (2R,3S)-3-isopropylmalate = (2S)-2-isopropylmalate [RHEA:32287]
Step 3 of 4: 3-isopropylmalate dehydrogenase (EC 1.1.1.85). Genes: leuB (CIK83_01930, A0A368LKW1)
  (2R,3S)-3-isopropylmalate + NAD(+) = 4-methyl-2-oxopentanoate + CO2 + NADH [RHEA:32271]
Step 4 of 4: branched-chain-amino-acid transaminase (EC 2.6.1.42). Genes: ilvE (CIK83_00420, A0A368LJY5)
  L-leucine + 2-oxoglutarate = 4-methyl-2-oxopentanoate + L-glutamate [RHEA:18321]
  L-isoleucine + 2-oxoglutarate = (S)-3-methyl-2-oxopentanoate + L-glutamate [RHEA:24801]
  L-valine + 2-oxoglutarate = 3-methyl-2-oxobutanoate + L-glutamate [RHEA:24813]
